Organism: Homo sapiens

Components:
- H1-2 (Histone H1.2, UniProt P16403)
- H1-8 (Histone H1.8, UniProt Q8IZA3)
- LENEP (Lens epithelial cell protein LEP503, UniProt Q9Y5L5)

hu.MAP: huMAP3_15331.1
Evidence: machine learning method evidence used in automatic assertion (ECO:0008004)

Complex: Predicted complex H1-2-H1-8-LENEP
Complex Portal accession: CPX-15508